One subsystem of EMBL GEMs Sulfitobacter pseudonitzschiae SMR1, a genome-scale metabolic model of Sulfitobacter pseudonitzschiae SMR1: 5 reactions and 6 genes.
The model file names no subsystems; reactions are grouped by the subsystem or pathway that their identifiers have in BiGG, VMH, KEGG or MetaCyc, so a group may be only a fragment of its pathway.

1. Lacaldehyde reductase (R-propane-1,2-diol forming), EC 1.1.1.77
   H+ + D-Lactaldehyde + NADH <=> (R)-Propane-1,2-diol + NAD+  (cytosol)
   Genes: WP_089422815.1

2. Methylglyoxal synthase, EC 4.2.3.3
   Dihydroxyacetone phosphate => Methylglyoxal + Phosphate  (cytosol)
   Genes: WP_089420779.1 (can also be spontaneous)

3. Aldose reductase (methylglyoxal), EC 1.1.1.-
   H+ + Methylglyoxal + NADPH => Acetol + NADP+  (cytosol)
   Genes: WP_089419244.1

4. Lactoylglutathione lyase, EC 4.4.1.5
   Reduced glutathione + Methylglyoxal => (R)-S-Lactoylglutathione  (cytosol)
   Genes: WP_089419630.1 or WP_089421968.1

5. Hydroxyacylglutathione hydrolase, EC 3.1.2.6
   H2O + (R)-S-Lactoylglutathione => Reduced glutathione + H+ + D-Lactate  (cytosol)
   Genes: WP_089422779.1

Subsystem: Methylglyoxal Metabolism